A KEGG organism pathway
Organism: Neomonachus schauinslandi (Hawaiian monk seal) (Eukaryotes > Animals > Mammals > Carnivora)
Genes are placed on KEGG's reference pathway by orthology. The organism may not use every step.

Interactions and regulation (reference wiring, genes placed by orthology):
* Retinoate/9-cis-Retinoic acid has lost its interaction with the complex of RXRA/RXRB/RXRG + RARB.
* BCL2 inhibits BAX.
* TP53 has lost its interaction with CDKN1A, GADD45A/GADD45G/GADD45B, BAX, BAK1, DDB2 and POLK.
* 110575385 [CYC] group (110575385 [CYC], 110579961 [CYC], 110592054 [CYC], 110594255 [CYC]) has lost its interaction with CASP9.
* CASP9 has lost its interaction with CASP3.
* SKP2 inhibits CDKN1B.
* CDKN1B inhibits the complex of CCNE2/CCNE1 + CDK2.
* The complex of CCNE2/CCNE1 + CDK2 phosphorylates RB1.
* E2F1/E2F2/E2F3 dissociates from RB1.
* The complex of MAX/110585644 [MAX] + MYC induces expression of the complex of CDK4/CDK6 + CCND1.
* The complex of MAX/110585644 [MAX] + MYC inhibits ZBTB17.
* ZBTB17 induces expression of 110572647 [CDKN2B].
* 110572647 [CDKN2B] inhibits the complex of CDK4/CDK6 + CCND1.
* The complex of CDK4/CDK6 + CCND1 phosphorylates RB1.
* LAMC1 group (LAMC1, LAMB1, LAMA1, LAMA2, FN1, COL4A6, COL4A5, COL4A4, COL4A3, COL4A1, COL4A2, LAMA5, LAMA3, LAMA4, LAMB2, LAMB3, LAMB4, LAMC2, LAMC3) activates the complex of ITGB1 + ITGA2B group (ITGA2B, ITGA2, ITGA3, ITGA6, ITGAV).
* The complex of ITGB1 + ITGA2B group activates PTK2.
* PTK2 activates PIK3CB group (PIK3CB, PIK3CD, PIK3CA, PIK3R2, PIK3R1, 110575009 [PIK3R1_2_3]).
* PIK3CB group is linked to AKT1/AKT3/AKT2 via Phosphatidylinositol-3,4,5-trisphosphate.
* AKT1/AKT3/AKT2 activates CHUK/IKBKB/IKBKG by phosphorylation.
* CHUK/IKBKB/IKBKG phosphorylates NFKBIA.
* NFKBIA dissociates from NFKB1/RELA.
* NFKB1/RELA induces expression of CCND1, BIRC3 group (BIRC3, BIRC2, XIAP, BIRC7), BCL2L1, TRAF1 group (TRAF1, TRAF2, TRAF3, TRAF6, TRAF4, TRAF5), PTGS2 and NOS2.

Genes:
* PIK3CB (110570825): phosphatidylinositol 4,5-bisphosphate 3-kinase catalytic subunit beta isoform [K00922; EC 2.7.1.153]
* PIK3CD (110575119): phosphatidylinositol 4,5-bisphosphate 3-kinase catalytic subunit delta isoform isoform X1 [K00922; EC 2.7.1.153]
* PIK3CA (110582352): phosphatidylinositol 4,5-bisphosphate 3-kinase catalytic subunit alpha isoform [K00922; EC 2.7.1.153]
* FHIT (110584823): bis(5'-adenosyl)-triphosphatase [K01522; EC 3.6.1.29]
* CDK4 (110577858): cyclin-dependent kinase 4 [K02089; EC 2.7.11.22]
* CDK6 (110579972): cyclin-dependent kinase 6 [K02091; EC 2.7.11.22]
* BAX (110572854): apoptosis regulator BAX isoform X3 [K02159]
* BCL2 (110577152): apoptosis regulator Bcl-2 isoform X1 [K02161]
* CASP3 (110584089): caspase-3 isoform X1 [K02187; EC 3.4.22.56]
* CDK2 (110577806): cyclin-dependent kinase 2 isoform X2 [K02206; EC 2.7.11.22]
* NFKB1 (110572155): nuclear factor NF-kappa-B p105 subunit isoform X1 [K02580]
* PIK3R2 (110574558): phosphatidylinositol 3-kinase regulatory subunit beta isoform X1 [K02649]
* 110575009: phosphoinositide-3-kinase regulatory subunit alpha/beta/delta [K02649]
* PIK3R1 (110591287): phosphatidylinositol 3-kinase regulatory subunit alpha isoform X1 [K02649]
* TRAF1 (110581352): TNF receptor-associated factor 1 [K03172]
* TRAF2 (110581233): TNF receptor-associated factor 2 isoform X1 [K03173; EC 2.3.2.27]
* TRAF3 (110571685): TNF receptor-associated factor 3 isoform X1 [K03174]
* TRAF6 (110576276): TNF receptor-associated factor 6 [K03175; EC 2.3.2.27]
* POLK (110587463): DNA polymerase kappa isoform X1 [K03511; EC 2.7.7.7]
* SKP2 (110586053): S-phase kinase-associated protein 2 isoform X1 [K03875]
* MYC (110578930): myc proto-oncogene protein [K04377]
* CASP9 (110574689): caspase-9 isoform X2 [K04399; EC 3.4.22.62]
* GADD45A (110571814): growth arrest and DNA damage-inducible protein GADD45 alpha isoform X1 [K04402]
* GADD45G (110584301): growth arrest and DNA damage-inducible protein GADD45 gamma isoform X1 [K04402]
* GADD45B (110593844): growth arrest and DNA damage-inducible protein GADD45 beta isoform X2 [K04402]
* TP53 (110584444): cellular tumor antigen p53 [K04451]
* 110585644: LOW QUALITY PROTEIN: protein max-like [K04453]
* MAX (110590511): protein max isoform X1 [K04453]
* AKT1 (110571694): RAC-alpha serine/threonine-protein kinase [K04456; EC 2.7.11.1]
* AKT3 (110574156): RAC-gamma serine/threonine-protein kinase [K04456; EC 2.7.11.1]
* AKT2 (110590250): RAC-beta serine/threonine-protein kinase [K04456; EC 2.7.11.1]
* CHUK (110589216): inhibitor of nuclear factor kappa-B kinase subunit alpha [K04467; EC 2.7.11.10]
* CCND1 (110576391): G1/S-specific cyclin-D1 [K04503]
* BCL2L1 (110579449): bcl-2-like protein 1 isoform X1 [K04570]
* 110572647: cyclin-dependent kinase 4 inhibitor B isoform X1 [K04685]
* XIAP (110577355): E3 ubiquitin-protein ligase XIAP isoform X1 [K04725; EC 2.3.2.27]
* NFKBIA (110585142): NF-kappa-B inhibitor alpha isoform X2 [K04734]
* RELA (110575986): transcription factor p65 [K04735]
* LAMC1 (110574201): laminin subunit gamma-1 [K05635]
* LAMB1 (110574287): laminin subunit beta-1 [K05636]
* LAMA1 (110576957): LOW QUALITY PROTEIN: laminin subunit alpha-1 [K05637]
* LAMA2 (110583252): laminin subunit alpha-2 [K05637]
* FN1 (110592312): fibronectin isoform X1 [K05717]
* ITGB1 (110576795): integrin beta-1 isoform X2 [K05719]
* PTK2 (110579255): focal adhesion kinase 1 isoform X6 [K05725; EC 2.7.10.2]
* COL4A6 (110570444): collagen alpha-6(IV) chain [K06237]
* COL4A5 (110570517): collagen alpha-5(IV) chain isoform X1 [K06237]
* COL4A4 (110574310): collagen alpha-4(IV) chain [K06237]
* COL4A3 (110574312): collagen alpha-3(IV) chain [K06237]
* COL4A1 (110585841): collagen alpha-1(IV) chain [K06237]
* COL4A2 (110585858): collagen alpha-2(IV) chain [K06237]
* LAMA5 (110569873): laminin subunit alpha-5 [K06240]
* LAMA3 (110576845): LOW QUALITY PROTEIN: laminin subunit alpha-3 [K06240]
* LAMA4 (110583696): laminin subunit alpha-4 isoform X1 [K06241]
* LAMB2 (110577559): laminin subunit beta-2 [K06243]
* LAMB3 (110574097): laminin subunit beta-3 isoform X1 [K06244]
* LAMB4 (110574288): LOW QUALITY PROTEIN: laminin subunit beta-4 [K06245]
* LAMC2 (110574114): laminin subunit gamma-2 isoform X1 [K06246]
* LAMC3 (110581544): laminin subunit gamma-3 [K06247]
* ITGA2B (110573267): integrin alpha-IIb isoform X1 [K06476]
* ITGA2 (110589982): integrin alpha-2 [K06481]
* ITGA3 (110592861): integrin alpha-3 [K06482]
* ITGA6 (110592022): integrin alpha-6 isoform X2 [K06485]
* ITGAV (110592349): integrin alpha-V isoform X2 [K06487]
* RB1 (110579773): retinoblastoma-associated protein [K06618]
* E2F3 (110586656): transcription factor E2F3 isoform X1 [K06620]
* CDKN1B (110580846): cyclin-dependent kinase inhibitor 1B [K06624]
* CDKN1A (110575681): cyclin-dependent kinase inhibitor 1 isoform X2 [K06625]
* CCNE2 (110579138): LOW QUALITY PROTEIN: G1/S-specific cyclin-E2 [K06626]
* CCNE1 (110590303): G1/S-specific cyclin-E1 isoform X1 [K06626]
* IKBKB (110573165): inhibitor of nuclear factor kappa-B kinase subunit beta [K07209; EC 2.7.11.10]
* IKBKG (110574194): NF-kappa-B essential modulator [K07210]
* RXRA (110581628): retinoic acid receptor RXR-alpha [K08524]
* RXRB (110575658): retinoic acid receptor RXR-beta isoform X2 [K08525]
* RXRG (110588134): retinoic acid receptor RXR-gamma [K08526]
* RARB (110570860): retinoic acid receptor beta [K08528]
* 110575385: cytochrome c [K08738]
* 110579961: cytochrome c [K08738]
* 110592054: cytochrome c [K08738]
* 110594255: cytochrome c [K08738]
* E2F2 (110574749): transcription factor E2F2 [K09389]
* TRAF4 (110592964): TNF receptor-associated factor 4 [K09848]
* TRAF5 (110573917): TNF receptor-associated factor 5 [K09849]
* DDB2 (110575769): DNA damage-binding protein 2 isoform X1 [K10140]
* ZBTB17 (110575140): zinc finger and BTB domain-containing protein 17 [K10500]
* PTGS2 (110573976): prostaglandin G/H synthase 2 [K11987; EC 1.14.99.1]
* NOS2 (110592813): LOW QUALITY PROTEIN: nitric oxide synthase, inducible [K13241; EC 1.14.13.39]
* BAK1 (110575593): bcl-2 homologous antagonist/killer [K14021]
* BIRC3 (110586349): baculoviral IAP repeat-containing protein 3 isoform X1 [K16060]
* BIRC2 (110586350): baculoviral IAP repeat-containing protein 2 [K16060]
* BIRC7 (110569819): baculoviral IAP repeat-containing protein 7 isoform X1 [K16061]
* E2F1 (110579642): LOW QUALITY PROTEIN: transcription factor E2F1 [K17454]

Name of this pathway: Small cell lung cancer - Neomonachus schauinslandi (Hawaiian monk seal)
KEGG pathway nsu05222
Class: Human Diseases > Cancer: specific types

Lung cancer is a leading cause of cancer death among men and women in industrialized countries. Small cell lung carcinoma (SCLC) is a highly aggressive neoplasm, which accounts for approximately 25% of all lung cancer cases. Molecular mechanisms altered in SCLC include induced expression of oncogene, MYC, and loss of tumorsuppressor genes, such as p53, PTEN, RB, and FHIT. The overexpression of MYC proteins in SCLC is largely a result of gene amplification. Such overexpression leads to more rapid proliferation and loss of terminal differentiation. Mutation or deletion of p53 or PTEN can lead to more rapid proliferation and reduced apoptosis. The retinoblastoma gene RB1 encodes a nuclear phosphoprotein that helps to regulate cell-cycle progression. The fragile histidine triad gene FHIT encodes the enzyme diadenosine triphosphate hydrolase, which is thought to have an indirect role in proapoptosis and cell-cycle control.
